# Integrated stress response (ISR) signaling pathway - Baekduia alba
KEGG pathway bala04156
Organism: Baekduia alba (Prokaryotes > Bacteria > Actinomycetota > Baekduia)
The steps and any description are KEGG's general ones. This genome's genes are matched to them by orthology.
Class: Cellular Processes > Cell growth and death

## Genes
- DSM104299_01137: tRNA-Met [K14230]
- DSM104299_03317: tRNA-Met [K14230]
- dnaK (DSM104299_00349): Chaperone protein DnaK [K04043]
- groL_1 (DSM104299_05047): 60 kDa chaperonin [K04077; EC 5.6.1.7]
- groL_2 (DSM104299_05594): 60 kDa chaperonin [K04077; EC 5.6.1.7]
